LPS lipid A biosynthesis in Plantibacter flavus

Class: Bacterial outer membrane biogenesis. Proteins placed by automatic annotation (unreviewed entries).

Member: UDP-N-acetylglucosamine diphosphorylase (EC 2.7.7.23); glucosamine-1-phosphate N-acetyltransferase (EC 2.3.1.157). Genes: glmU (EDD42_1292, A0A3N2C157)
  N-acetyl-alpha-D-glucosamine 1-phosphate + UTP + H(+) = UDP-N-acetyl-alpha-D-glucosamine + diphosphate [RHEA:13509]
  alpha-D-glucosamine 1-phosphate + acetyl-CoA = N-acetyl-alpha-D-glucosamine 1-phosphate + CoA + H(+) [RHEA:13725]
